A KEGG organism pathway
Organism: Fulvitalea axinellae (Prokaryotes > Bacteria > Bacteroidota > Fulvitalea)
Projected from a reference pathway through KEGG orthologs, so not all of it need apply to this organism.

Reaction sequence 1:
1. D-Fructose 6-phosphate <=> D-Mannose 6-phosphate. D-Mannose 6-phosphate <=> D-Fructose 6-phosphate (R00772, EC 5.3.1.8). Catalysed by mannose-6-phosphate isomerase: FUAX_21490.
2. D-Mannose 6-phosphate <=> D-Mannose 1-phosphate (R01818, EC 5.4.2.8). Catalysed by phosphomannomutase: FUAX_37850.
3. D-Mannose 1-phosphate => GDP-mannose. GTP + D-Mannose 1-phosphate <=> Diphosphate + GDP-mannose (R00885, EC 2.7.7.13). Catalysed by mannose-1-phosphate guanylyltransferase: FUAX_07950.

Reaction sequence 2:
1. GDP-mannose => GDP-4-dehydro-6-deoxy-D-mannose. GDP-mannose <=> GDP-4-dehydro-6-deoxy-D-mannose + H2O (R00888, EC 4.2.1.47). Catalysed by GDPmannose 4,6-dehydratase: gmd (FUAX_21720).
2. GDP-4-dehydro-6-deoxy-D-mannose => GDP-L-fucose. GDP-L-fucose + NADP+ <=> GDP-4-dehydro-6-deoxy-D-mannose + NADPH + H+ (R05692, EC 1.1.1.271). Catalysed by GDP-L-fucose synthase: fcl (FUAX_21730).

Further reactions:
- D-Fructose 6-phosphate => D-Fructose 1,6-bisphosphate. ATP + D-Fructose 6-phosphate <=> ADP + D-Fructose 1,6-bisphosphate (R00756, EC 2.7.1.11). Catalysed by 6-phosphofructokinase 1: pfkA2 (FUAX_11570); ATP-dependent phosphofructokinase / diphosphate-dependent phosphofructokinase: pfp (FUAX_16560).
- D-Fructose 1,6-bisphosphate => D-Fructose 6-phosphate. D-Fructose 1,6-bisphosphate + H2O <=> D-Fructose 6-phosphate + Orthophosphate (R00762, EC 3.1.3.11). Catalysed by fructose-1,6-bisphosphatase I: fbp (FUAX_10880).
- D-Fructose 6-phosphate <=> D-Fructose 1,6-bisphosphate. Diphosphate + D-Fructose 6-phosphate <=> Orthophosphate + D-Fructose 1,6-bisphosphate (R00764, EC 2.7.1.90). Catalysed by ATP-dependent phosphofructokinase / diphosphate-dependent phosphofructokinase: pfp.
- D-Fructose 1,6-bisphosphate <=> D-Glyceraldehyde 3-phosphate. D-Fructose 1,6-bisphosphate <=> Glycerone phosphate + D-Glyceraldehyde 3-phosphate (R01068, EC 4.1.2.13). Catalysed by fructose-bisphosphate aldolase, class II: FUAX_05330, fbaA (FUAX_21950); fructose-bisphosphate aldolase, class I: FUAX_46810.
- D-Glyceraldehyde 3-phosphate <=> Glycerone phosphate (R01015, EC 5.3.1.1). Catalysed by triosephosphate isomerase (TIM): tpiA (FUAX_38210).
- D-Fructose 1-phosphate <=> Glycerone phosphate + D-Glyceraldehyde (R02568, EC 4.1.2.13). Catalysed by fructose-bisphosphate aldolase, class II: FUAX_05330, fbaA; fructose-bisphosphate aldolase, class I: FUAX_46810.
- alpha-D-Glucose <=> D-Fructose (R00878, EC 5.3.1.5). Catalysed by xylose isomerase: xylA (FUAX_07260).
- L-Fucose <=> L-Fuculose (R03163, EC 5.3.1.25, 5.3.1.3). Catalysed by L-fucose/D-arabinose isomerase: fucI (FUAX_51460).
- L-Fuculose => L-Fuculose 1-phosphate. ATP + L-Fuculose <=> ADP + L-Fuculose 1-phosphate (R03241, EC 2.7.1.51). Catalysed by L-fuculokinase: fucK (FUAX_51450).
- L-Fuculose 1-phosphate => (S)-Lactaldehyde + Glycerone phosphate. L-Fuculose 1-phosphate <=> Glycerone phosphate + (S)-Lactaldehyde (R02262, EC 4.1.2.17). Catalysed by L-fuculose-phosphate aldolase: FUAX_36810.
- D-Allose 6-phosphate <=> D-Allulose 6-phosphate (R09030, EC 5.3.1.6). Catalysed by ribose 5-phosphate isomerase B: rpiB (FUAX_36860).
- D-Mannitol 1-phosphate <=> Mannitol. D-Mannitol 1-phosphate + H2O <=> Mannitol + Orthophosphate (R02167, EC 3.1.3.22). Catalysed by mannitol-1-/sugar-/sorbitol-6-/2-deoxyglucose-6-phosphatase: FUAX_10430.

Other genes on the map:
- FUAX_51440: hypothetical protein [K29028; EC 5.1.3.29]

This pathway is Fructose and mannose metabolism - Fulvitalea axinellae.
KEGG pathway fax00051
Class: Metabolism > Carbohydrate metabolism

Modules complete in this genome:
- GDP-L-Fuc biosynthesis, GDP-Man => GDP-L-Fuc (M01016)
- GDP-Man biosynthesis, Fru-6P => GDP-Man (M01000)
